L-proline degradation into L-glutamate in Pisolithus tinctorius Marx 270

Class: Amino-acid degradation. Proteins placed by automatic annotation (unreviewed entries).

Sub-pathway: L-glutamate from L-proline
Step 2 of 2: L-glutamate gamma-semialdehyde dehydrogenase (EC 1.2.1.88). Genes: M404DRAFT_12742 (A0A0C3JTP8)
  L-glutamate 5-semialdehyde + NAD(+) + H2O = L-glutamate + NADH + 2 H(+) [RHEA:30235]
